5-deoxystrigol biosynthesis

Organism: Zea mays Il14H
Source: MaizeGDB_E2P2_Il14H E2P2 pathway table (computationally predicted pathway/genome database)

Reaction steps:
1. β-carotene <=> 9-cis-β-carotene (EC 5.2.1.14; RXN-13641)
   enzyme: beta-carotene isomerase, encoded by Zm00028ab116870, Zm00028ab264070, Zm00028ab268390, Zm00028ab428660, Zm00028ab435030
2. 9-cis-β-carotene + dioxygen => 9-cis-10'-apo-β-carotenal + β-ionone (EC 1.13.11.68; RXN-13642)
   enzyme: 9-cis-beta-carotene 9',10'-cleaving dioxygenase, encoded by Zm00028ab075480
3. 9-cis-10'-apo-β-carotenal + 2 dioxygen => carlactone + (2E,4E,6E)-7-hydroxy-4-methylhepta-2,4,6-trienal (EC 1.13.11.69; RXN-13643)
   enzyme: carlactone synthase, encoded by Zm00028ab156590
4. carlactone + dioxygen + an oxidized electron carrier => carlactone carboxylate + a reduced two electron carrier + H+ (RXN-13644)
   no enzyme is linked to this step in the database
5. carlactone carboxylate + an oxidized electron carrier + H+ => (+)-5-deoxystrigol + a reduced two electron carrier (RXN-13645)
   no enzyme is linked to this step in the database

Genes (7): Zm00028ab116870, Zm00028ab264070, Zm00028ab268390, Zm00028ab428660, Zm00028ab435030, Zm00028ab075480, Zm00028ab156590

Identifier: PWY-7101
Pathway class: Plant Hormone Biosynthesis
Linked pathways: β-carotene -> β-carotene biosynthesis
Evidence in the reference record: computational

Summary (from the reference record of this pathway):
General Background Strigolactones are plant hormones that stimulate the branching and growth of symbiotic arbuscular mycorrhizal fungi, but inhibit plant shoot branching. They promote the probability of establishment of a symbiotic association between the plant and the fungi. The first strigolactone ((+)-strigol) was described from Gossypium hirsutum (cotton) infected by the root parasitic weeds Striga (witchweed) (hence the name). It has been shown that the seeds of the parasites germinated only if they were exposed to stimulant molecules present in the root exudate of the host. Although the nature of strigol was not understood at the time, it was observed that it was active at hormonal levels [PMID 17780042]. Discovery of additional strigolactones from other plants followed, such as sorgolactone from Sorghum bicolor, alectrol from Vigna unguiculata and (+)-orobanchol from Trifolium pratense (red clover). The real purpose of strigolactones, which was understood 40 years after the discovery of strigol, is to promote the formation of symbiotic associations known as arbuscular mycorrhiza, which consist of close interaction between the plants roots and Glomeromycota fungi [PMID 15944706, 16574693]. Arbuscular mycorrhiza, which are found in more than 80% of higher plant species, are one of the most ancient symbioses of land plants. The fungi acquire and deliver nutrients to the plants, which in return provide the fungi with carbohydrates produced by photosynthesis [PMID 15944687]. The lactones induce extensive hyphal branching in germinating spores of the fungi, which increases the chance of contact with the root and subsequently infecting it. The branching phenomenon has been known for more than 30 years before the identity of the chemical signal that promotes it has been traced to strigolactone. Since strigolactones are very labile and active at concentrations as low as picomolar, they are active only in close proximity to potential host roots, ensuring successful interaction between the fungi and the roots. About This Pathway Although the involvement of several dioxygenases in the pathway has been found earlier, full understanding of the earlier steps of the pathway leading to strigolactones biosynthesis was obtained only in 2012 [PMID 22422982]. The first committed step is catalyzed by a β-carotene isomerase, which converts the all-trans version of β-carotene to 9-cis-β-carotene. A dioxygenase, encoded by the CCD7 gene, cleaves this molecule between the 10' and 9' positions, producing 9-cis-10'-apo-β-carotenal (and releasing β-ionone). The key enzyme of the pathway, encoded by the CCD8 gene, catalyzes a complex reaction that involves the incorporation of two oxygen molecules and complete rearrangement, resulting in carlactone, a precursor of strigolactones that already contains some of the important structural features [PMID 22422982]. While the later steps of the pathway are not known yet, it has been proposed that only two additional steps may be necessary to obtain the synthesis of (+)-5-deoxystrigol [PMID 22422982].
